Organism: Populus trichocarpa. PlantSEED functional roles with their genes and reactions; genes were assigned by protein similarity to curated Arabidopsis enzymes.

Pyridoxal reductase (EC 1.1.1.65)
  genes: Potri.015G006900
  NADP + Pyridoxol <=> NADPH + H+ + Pyridoxal
Pyridoxal kinase (EC 2.7.1.35)
  genes: Potri.017G129000
  ATP + Pyridoxol <=> ADP + H+ + Pyridoxine phosphate
  ATP + PM <=> ADP + H+ + Pyridoxamine phosphate
  ATP + Pyridoxal <=> ADP + Pyridoxal phosphate + H+
Pyridoxamine 5'-phosphate oxidase (EC 1.4.3.5)
  genes: Potri.002G102600, Potri.005G159500
  O2 + Pyridoxine phosphate => Pyridoxal phosphate + H2O2
  H2O + O2 + Pyridoxamine phosphate => NH3 + Pyridoxal phosphate + H2O2
Pyridoxine biosynthesis glutamine amidotransferase, glutaminase subunit (EC 2.4.2.-)
  genes: Potri.009G012700
  L-Glutamine + ribose-5-phosphate + Glyceraldehyde3-phosphate => 3 H2O + Phosphate + Pyridoxal phosphate + L-Glutamate + H+
Pyridoxine biosynthesis glutamine amidotransferase, synthase subunit (EC 2.4.2.-)
  genes: Potri.006G100500, Potri.016G116400
  L-Glutamine + ribose-5-phosphate + Glyceraldehyde3-phosphate => 3 H2O + Phosphate + Pyridoxal phosphate + L-Glutamate + H+

PlantSEED subsystem: Pyridoxine (vitamin B6) biosynthesis.
Class: Cofactors
MetaCyc pathways covered: pyridoxal 5'-phosphate salvage I; pyridoxal 5'-phosphate biosynthesis II